L-isoleucine biosynthesis in Streptococcus oralis subsp. dentisani

Class: Amino-acid biosynthesis. Proteins placed by automatic annotation (unreviewed entries).

Sub-pathway: 2-oxobutanoate from L-threonine
Step 1 of 1: threonine ammonia-lyase (EC 4.3.1.19). Genes: ilvA (CYK16_01965, A0A2I1UGG1)
  L-threonine = 2-oxobutanoate + NH4(+) [RHEA:22108]

Sub-pathway: L-isoleucine from 2-oxobutanoate
Step 1 of 4: acetolactate synthase (EC 2.2.1.6). Genes: CYK16_01980 (A0A2I1UGD7), ilvB (CYK16_01985, A0A2I1UGE4)
  2 pyruvate + H(+) = (2S)-2-acetolactate + CO2 [RHEA:25249]
Step 2 of 4: ketol-acid reductoisomerase (NADP(+)) (EC 1.1.1.86); ketol-acid reductoisomerase [NAD(P)(+)] (EC 1.1.1.383). Genes: ilvC (CYK16_01970, A0A1X1JCF1)
  (2R)-2,3-dihydroxy-3-methylbutanoate + NADP(+) = (2S)-2-acetolactate + NADPH + H(+) [RHEA:22068]
  (2R,3R)-2,3-dihydroxy-3-methylpentanoate + NADP(+) = (S)-2-ethyl-2-hydroxy-3-oxobutanoate + NADPH + H(+) [RHEA:13493]
Step 3 of 4: dihydroxy-acid dehydratase (EC 4.2.1.9). Genes: ilvD (CYK16_09085, A0A1X1IXR5)
  (2R)-2,3-dihydroxy-3-methylbutanoate = 3-methyl-2-oxobutanoate + H2O [RHEA:24809]
  (2R,3R)-2,3-dihydroxy-3-methylpentanoate = (S)-3-methyl-2-oxopentanoate + H2O [RHEA:27694]
Step 4 of 4: branched-chain-amino-acid transaminase (EC 2.6.1.42). Genes: CYK16_03320 (A0A2I1UEE0)
  L-leucine + 2-oxoglutarate = 4-methyl-2-oxopentanoate + L-glutamate [RHEA:18321]
  L-valine + 2-oxoglutarate = 3-methyl-2-oxobutanoate + L-glutamate [RHEA:24813]
  L-isoleucine + 2-oxoglutarate = (S)-3-methyl-2-oxopentanoate + L-glutamate [RHEA:24801]
